Organism: Chitinophaga jiangningensis. Proteins placed by automatic annotation (unreviewed entries).

Sub-pathway: 5-aminolevulinate from L-glutamyl-tRNA(Glu)
Step 1 of 2: glutamyl-tRNA reductase (EC 1.2.1.70). Genes: hemA (SAMN05444266_11333, A0A1M7MFJ9)
  (S)-4-amino-5-oxopentanoate + tRNA(Glu) + NADP(+) = L-glutamyl-tRNA(Glu) + NADPH + H(+) [RHEA:12344]
Step 2 of 2: glutamate-1-semialdehyde 2,1-aminomutase (EC 5.4.3.8). Genes: hemL (SAMN05444266_11327, A0A1M7MF13)
  (S)-4-amino-5-oxopentanoate = 5-aminolevulinate [RHEA:14265]

Sub-pathway: coproporphyrinogen-III from 5-aminolevulinate
Step 1 of 4: porphobilinogen synthase (EC 4.2.1.24). Genes: SAMN05444266_11328 (A0A1M7MGE2)
  2 5-aminolevulinate = porphobilinogen + 2 H2O + H(+) [RHEA:24064]
Step 4 of 4: uroporphyrinogen decarboxylase (EC 4.1.1.37). Genes: hemE (SAMN05444266_11330, A0A1M7MGG3)
  uroporphyrinogen III + 4 H(+) = coproporphyrinogen III + 4 CO2 [RHEA:19865]

Sub-pathway: protoporphyrinogen-IX from coproporphyrinogen-III (AdoMet route)
Step 1 of 1: coproporphyrinogen dehydrogenase (EC 1.3.98.3). Genes: SAMN05444266_105422 (A0A1M7EF93)
  coproporphyrinogen III + 2 S-adenosyl-L-methionine = protoporphyrinogen IX + 2 5'-deoxyadenosine + 2 L-methionine + 2 CO2 [RHEA:15425]

Pathway: protoporphyrin-IX biosynthesis (porphyrin-containing compound metabolism) in Chitinophaga jiangningensis.
